oxalate degradation VI

Organism: Zea mays Il14H
Source: MaizeGDB_E2P2_Il14H E2P2 pathway table (computationally predicted pathway/genome database)

Identifier: PWY-7985
Pathway class: Oxalate Degradation
Evidence in the reference record: computational

Summary (from the reference record of this pathway):
Oxalate is the most oxidized two-carbon compound. It is made in high concentrations by some plants and fungi and can reach high micromolar concentrations in soil. Oxalate is toxic to mammals but is metabolized by many bacteria and plants by various pathways. In high concentrations, it causes death in humans and animals because of its corrosive effects, while smaller amounts can cause various pathological disorders, including hyperoxaluria, calcium oxalate stones, pyridoxine deficiency, and even renal failure. In oxalate-accumulating plants, calcium oxalate crystal accumulation occurs in specialized idioblast cells. The crystals are thought to deter herbivore feeding [PMID 16514014] and may also serve a role in regulating free calcium levels [PMID 15862089]. EC 6.2.1.8, oxalate—CoA ligase, the key enzyme in this pathway, was originally reported from extracts of seeds from peas [PMID 13705596, 16655888] and eventually also from lupin, pumpkin and wheat germ [PMID 4288975]. The AAE3 gene that encodes the enzyme in Arabidopsis thaliana was discovered many years later. Assays with several carboxylic and fatty acids yielded very low activity, indicating that the enzyme is highly specific for oxalate. Two mutant strains were shown to have three-fold higher levels of oxalate compared with the wild type and to have reduced and delayed germination, indicating that the enzyme is required in Arabidopsis for oxalate degradation [PMID 22447686]. Studies of the orthologous enzyme from yeast suggested that the enzyme catalyzes the first step in an oxalate degradation pathway. Since no other oxalate degrading enzymes such as EC 4.1.1.2, oxalate decarboxylase, or EC 1.2.3.4, oxalate oxidase, have been found in yeast, the AAE3-dependent pathway of oxalate degradation may be the sole pathway of degrading oxalate to CO2 in yeast [PMID 24291261].

Steps:
1. coenzyme A + oxalate + ATP => oxalyl-CoA + diphosphate + AMP (EC 6.2.1.8; OXALATE--COA-LIGASE-RXN)
   enzyme: oxalate--CoA ligase, encoded by Zm00028ab414680
2. H+ + oxalyl-CoA => CO2 + formyl-CoA (EC 4.1.1.8; OXALYL-COA-DECARBOXYLASE-RXN)
   enzyme: oxalyl-CoA decarboxylase, encoded by Zm00028ab023570, Zm00028ab345610
3. H2O + formyl-CoA => H+ + formate + coenzyme A (EC 3.1.2.10; FORMYL-COA-HYDROLASE-RXN)
   no enzyme is linked to this step in the database
4. formate + NAD+ => CO2 + NADH (EC 1.17.1.9; 1.2.1.2-RXN)
   enzyme: formate dehydrogenase, encoded by Zm00028ab032100, Zm00028ab173910, Zm00028ab229220, Zm00028ab368020, Zm00028ab375270, Zm00028ab380490, Zm00028ab392110

Genes (10): Zm00028ab414680, Zm00028ab023570, Zm00028ab345610, Zm00028ab032100, Zm00028ab173910, Zm00028ab229220, Zm00028ab368020, Zm00028ab375270, Zm00028ab380490, Zm00028ab392110
